Peptidoglycan biosynthesis in Inhella crocodyli

Class: Cell wall biogenesis. Proteins placed by automatic annotation (unreviewed entries).

Member: D-alanine--D-alanine ligase (EC 6.3.2.4). Genes: ddl (EOD73_10620, A0A437LLZ3)
  2 D-alanine + ATP = D-alanyl-D-alanine + ADP + phosphate + H(+) [RHEA:11224]
Member: UDP-N-acetylmuramate dehydrogenase (EC 1.3.1.98). Genes: murB (EOD73_04315, A0A3S2UI06)
  UDP-N-acetyl-alpha-D-muramate + NADP(+) = UDP-N-acetyl-3-O-(1-carboxyvinyl)-alpha-D-glucosamine + NADPH + H(+) [RHEA:12248]
Member: glutamate racemase (EC 5.1.1.3). Genes: murI (EOD73_04725, A0A3S2VIU5)
  L-glutamate = D-glutamate [RHEA:12813]
Member: UDP-N-acetylmuramoyl-L-alanine--D-glutamate ligase (EC 6.3.2.9). Genes: murD (EOD73_10600, A0A3S2UFF2)
  UDP-N-acetyl-alpha-D-muramoyl-L-alanine + D-glutamate + ATP = UDP-N-acetyl-alpha-D-muramoyl-L-alanyl-D-glutamate + ADP + phosphate + H(+) [RHEA:16429]
Member: UDP-N-acetylglucosamine 1-carboxyvinyltransferase (EC 2.5.1.7). Genes: murA (EOD73_09105, A0A3S2XW37)
  phosphoenolpyruvate + UDP-N-acetyl-alpha-D-glucosamine = UDP-N-acetyl-3-O-(1-carboxyvinyl)-alpha-D-glucosamine + phosphate [RHEA:18681]
Member: UDP-N-acetylmuramate--L-alanine ligase (EC 6.3.2.8). Genes: murC (EOD73_10615, A0A3S2VGI1)
  UDP-N-acetyl-alpha-D-muramate + L-alanine + ATP = UDP-N-acetyl-alpha-D-muramoyl-L-alanine + ADP + phosphate + H(+) [RHEA:23372]
Member: UDP-N-acetylmuramoyl-L-alanyl-D-glutamate--2,6-diaminopimelate ligase (EC 6.3.2.13). Genes: murE (EOD73_10585, A0A3S2UF81)
  UDP-N-acetyl-alpha-D-muramoyl-L-alanyl-D-glutamate + meso-2,6-diaminopimelate + ATP = UDP-N-acetyl-alpha-D-muramoyl-L-alanyl-gamma-D-glutamyl-meso-2,6-diaminopimelate + ADP + phosphate + H(+) [RHEA:23676]
Member: peptidoglycan glycosyltransferase (EC 2.4.99.28). Genes: mtgA (EOD73_16500, A0A3S2UCR2), rodA (EOD73_13420, A0A3S2XP49), ftsW (EOD73_10605, A0A3S2XWJ6), EOD73_09905 (A0A437LLP9), EOD73_03070 (A0A437LRK3)
  [GlcNAc-(1->4)-Mur2Ac(oyl-L-Ala-gamma-D-Glu-L-Lys-D-Ala-D-Ala)](n)-di-trans,octa-cis-undecaprenyl diphosphate + beta-D-GlcNAc-(1->4)-Mur2Ac(oyl-L-Ala-gamma-D-Glu-L-Lys-D-Ala-D-Ala)-di-trans,octa-cis-undecaprenyl diphosphate = [GlcNAc-(1->4)-Mur2Ac(oyl-L-Ala-gamma-D-Glu-L-Lys-D-Ala-D-Ala)](n+1)-di-trans,octa-cis-undecaprenyl diphosphate + di-trans,octa-cis-undecaprenyl diphosphate + H(+) [RHEA:23708]
Member: UDP-N-acetylmuramoyl-tripeptide--D-alanyl-D-alanine ligase (EC 6.3.2.10). Genes: murF (EOD73_10590, A0A437LM02)
  D-alanyl-D-alanine + UDP-N-acetyl-alpha-D-muramoyl-L-alanyl-gamma-D-glutamyl-meso-2,6-diaminopimelate + ATP = UDP-N-acetyl-alpha-D-muramoyl-L-alanyl-gamma-D-glutamyl-meso-2,6-diaminopimeloyl-D-alanyl-D-alanine + ADP + phosphate + H(+) [RHEA:28374]
Member: phospho-N-acetylmuramoyl-pentapeptide-transferase (EC 2.7.8.13). Genes: mraY (EOD73_10595, A0A437LM80)
  UDP-N-acetyl-alpha-D-muramoyl-L-alanyl-gamma-D-glutamyl-meso-2,6-diaminopimeloyl-D-alanyl-D-alanine + di-trans,octa-cis-undecaprenyl phosphate = di-trans,octa-cis-undecaprenyl diphospho-N-acetyl-alpha-D-muramoyl-L-alanyl-D-glutamyl-meso-2,6-diaminopimeloyl-D-alanyl-D-alanine + UMP [RHEA:28386]
Member: undecaprenyldiphospho-muramoylpentapeptide beta-N-acetylglucosaminyltransferase (EC 2.4.1.227). Genes: murG (EOD73_10610, A0A437LME6)
  di-trans,octa-cis-undecaprenyl diphospho-N-acetyl-alpha-D-muramoyl-L-alanyl-D-glutamyl-meso-2,6-diaminopimeloyl-D-alanyl-D-alanine + UDP-N-acetyl-alpha-D-glucosamine = di-trans,octa-cis-undecaprenyl diphospho-[N-acetyl-alpha-D-glucosaminyl-(1->4)]-N-acetyl-alpha-D-muramoyl-L-alanyl-D-glutamyl-meso-2,6-diaminopimeloyl-D-alanyl-D-alanine + UDP + H(+) [RHEA:31227]
Other members. Genes: ftsI (EOD73_10580, A0A3S3T9Q0), EOD73_10795 (A0A437LGV9), murJ (EOD73_00985, A0A437LQE3)
